Organism: Chondrus crispus
Source: MapMan bin assignment (Mercator4 X4, Ensembl Plants 39)

Genes assigned to this bin (1):
- rbcL (ribulose bisphosphate carboxylase, large chain)

MapMan bin: Photosynthesis > calvin cycle > ribulose-1,5-bisphosphat carboxylase/oxygenase (RuBisCo) activity > RuBisCo dimer > large subunit
Identifier: 1.2.1.1.1
Parent bin: Photosynthesis > calvin cycle > ribulose-1,5-bisphosphat carboxylase/oxygenase (RuBisCo) activity > RuBisCo dimer
